One subsystem of Path2Models BMID000000140464, a genome-scale metabolic model of Plasmodium knowlesi (strain H): 10 reactions and 10 genes.
The model assigns no subsystems; reactions are grouped by the KEGG pathway of their KEGG reaction, so a group may be only a fragment of its pathway. Arrows are two-way because the pipeline did not curate directions.

- H(+) + NADH(2-) + (2E)-Octadecenoyl-[acp] <=> Octadecanoyl-[acyl-carrier protein] + NAD(+) in the intracellular. R07765 (EC 1.3.1.93), encoded by PKNH_1134900 [PKH_113390] or PKNH_0934100 [PKH_093380].
- Oleoyl-[acyl-carrier protein] + 2 H2O + an oxidized electron acceptor <=> Octadecanoyl-[acyl-carrier protein] + AH2 + dioxygen in the intracellular. Acyl-[acyl-carrier-protein],hydrogen-donor:oxygen oxidoreductase (EC 1.14.19.2), encoded by PKNH_1022400 [PKH_102180].
- 2 H(+) + 2 ferrocytochrome b5 + stearoyl-CoA(4-) + dioxygen <=> 2 ferricytochrome b5 + 2 H2O + oleoyl-CoA(4-) in the intracellular. steroyl-CoA,hydrogen-donor:oxygen oxidoreductase (EC 1.14.19.1), encoded by PKNH_1022400 [PKH_102180].
- H2O + (2E)-Octadecenoyl-[acp] <=> 3-Hydroxyoctadecanoyl-[acp] in the intracellular. R07764 (EC 4.2.1.134), encoded by PKNH_1205800 [PKH_123010] or PKNH_1268900 [PKH_122120].
- H(+) + 3-Oxostearoyl-[acp] + NADPH <=> 3-Hydroxyoctadecanoyl-[acp] + NADP(+) in the intracellular. R07763 (EC 1.1.1.100), encoded by PKNH_0720900 [PKH_072010].
- H(+) + 3-oxooctadecanoyl-CoA(4-) + NADPH <=> 3-hydroxyoctadecanoyl-CoA(4-) + NADP(+) in the intracellular. R07759 (EC 1.1.1.-, 1.1.1.211, 1.1.1.330), encoded by PKNH_0720900 [PKH_072010].
- H2O + trans-2-octadecenoyl-CoA(4-) <=> 3-hydroxyoctadecanoyl-CoA(4-) in the intracellular. R07760 (EC 4.2.1.-, 4.2.1.134, 4.2.1.17, 4.2.1.74), encoded by PKNH_1268900 [PKH_122120].
- H(+) + NADPH + trans-2-octadecenoyl-CoA(4-) <=> stearoyl-CoA(4-) + NADP(+) in the intracellular. R07761 (EC 1.3.1.-, 1.3.1.38), encoded by PKNH_0934100 [PKH_093380].
- CO(2) + 3-Oxostearoyl-[acp] + holo-[acyl-carrier protein] <=> carboxyacetyl-[acyl-carrier protein] + palmitoyl-[acyl-carrier protein] in the intracellular. R07762 (EC 2.3.1.179, 2.3.1.199, 2.3.1.41), encoded by PKNH_1123500 [PKH_112300].
- H2O + palmitoyl-CoA <=> H(+) + palmitate + CoA in the intracellular. Palmitoyl-CoA hydrolase (EC 3.1.2.2, 3.1.2.22), encoded by PKNH_0405800 [PKH_040490] or PKNH_1007700 [PKH_100700] or PKNH_1458600 [PKH_145350].

Subsystem: Biosynthesis of unsaturated fatty acids